A KEGG organism pathway
Organism: Bacillus tropicus (Prokaryotes > Bacteria > Bacilli > Bacillus)
Genes are placed on KEGG's reference pathway by orthology. The organism may not use every step.
Only part of this genome's gene assignments is listed here.

[Reaction sequence 1]
1) Nitrate <=> Nitrite. Nitrite + Acceptor + H2O <=> Nitrate + Reduced acceptor (R00798, EC 1.7.99.-). Catalysed by nitrate reductase / nitrite oxidoreductase, alpha subunit: FJR70_08965; nitrate reductase / nitrite oxidoreductase, beta subunit: narH (FJR70_08960); nitrate reductase gamma subunit: narI (FJR70_08950).
2) Nitrite => Ammonia. Ammonia + 2 H2O + 6 Oxidized ferredoxin <=> Nitrite + 6 Reduced ferredoxin + 6 H+ (R00790, EC 1.7.7.1). Catalysed by ferredoxin-nitrite reductase: FJR70_29775. Alternatively: Ammonia + 3 NAD+ + 2 H2O <=> Nitrite + 3 NADH + 3 H+ (R00787, EC 1.7.1.4). Catalysed by nitrite reductase [NAD(P)H] small subunit: nirD (FJR70_08880); nitrite reductase [NAD(P)H] large subunit: nirB (FJR70_08875). Alternatively: Ammonia + 3 NADP+ + 2 H2O <=> Nitrite + 3 NADPH + 3 H+ (R00789, EC 1.7.1.4). Catalysed by nitrite reductase [NAD(P)H] small subunit: nirD; nitrite reductase [NAD(P)H] large subunit: nirB.

[Further reactions]
* Nitrate => Nitrite. Nitrate + Hydroquinone <=> Nitrite + Quinone + H2O (R09497, EC 1.7.5.1). Catalysed by nitrate reductase / nitrite oxidoreductase, alpha subunit: FJR70_08965; nitrate reductase / nitrite oxidoreductase, beta subunit: narH; nitrate reductase gamma subunit: narI.
* Ammonia => L-Glutamine. ATP + L-Glutamate + Ammonia <=> ADP + Orthophosphate + L-Glutamine (R00253, EC 6.3.1.2). Catalysed by glutamine synthetase: glnA (FJR70_11850).
* L-Glutamate <=> Ammonia. L-Glutamate + NAD+ + H2O <=> 2-Oxoglutarate + Ammonia + NADH + H+ (R00243, EC 1.4.1.2). Catalysed by glutamate dehydrogenase: gudB (FJR70_00175).
* L-Glutamate <=> Ammonia. L-Glutamate + NADP+ + H2O <=> 2-Oxoglutarate + Ammonia + NADPH + H+ (R00248, EC 1.4.1.13). Catalysed by glutamate synthase (NADPH) large chain: FJR70_24680.
* L-Glutamine => L-Glutamate. 2 L-Glutamate + NADP+ <=> L-Glutamine + 2-Oxoglutarate + NADPH + H+ (R00114, EC 1.4.1.13). Catalysed by glutamate synthase (NADPH) large chain: FJR70_24680.
* CO2 => HCO3-. HCO3- + H+ <=> CO2 + H2O (R10092, EC 4.2.1.1). Catalysed by carbonic anhydrase: FJR70_17885.
* Hydroxylamine => Ammonia. Ammonia + NAD+ + H2O <=> Hydroxylamine + NADH + H+ (R00143, EC 1.7.99.1). Catalysed by hydroxylamine reductase: hcp (FJR70_10055).
* 2-Nitropropane => Nitrite. Ethylnitronate + Oxygen + Reduced FMN <=> Acetaldehyde + Nitrite + FMN + H2O (R00025, EC 1.13.12.16). Catalysed by nitronate monooxygenase: FJR70_29105.

[Other genes on the map]
* narK (FJR70_08915): MFS transporter, NNP family, nitrate/nitrite transporter [K02575]

This pathway is Nitrogen metabolism - Bacillus tropicus.
KEGG pathway btro00910
Class: Metabolism > Energy metabolism
